NAD(+) biosynthesis in Toxoplasma gondii VEG

Class: Cofactor biosynthesis. Proteins placed by automatic annotation (unreviewed entries).

Sub-pathway: nicotinate D-ribonucleotide from nicotinate
Step 1 of 1: nicotinate phosphoribosyltransferase (EC 6.3.4.21). Genes: TGVEG_208530 (B6KP60)
  5-phospho-alpha-D-ribose 1-diphosphate + nicotinate + ATP + H2O = nicotinate beta-D-ribonucleotide + ADP + phosphate + diphosphate [RHEA:36163]

Not placed at a step:
Other members. Genes: TGVEG_269800 (B9Q5R8)
